A KEGG organism pathway
Organism: Mycobacterium kubicae (Prokaryotes > Bacteria > Actinomycetota > Mycobacterium)
The steps and any description are KEGG's general ones. This genome's genes are matched to them by orthology.

Reactions:
  L-4-Hydroxyphenylglycine + L-Arginine + L-Serine => Nocardicin G. 5 ATP + 3 L-4-Hydroxyphenylglycine + L-Arginine + L-Serine + H2O <=> 5 AMP + 5 Diphosphate + Nocardicin G + L-4-Hydroxyphenylglycyl-L-arginine (R10880). Catalysed by MbtH protein: I2456_17315.
  L-Aspartate => 4-Phospho-L-aspartate. ATP + L-Aspartate <=> ADP + 4-Phospho-L-aspartate (R00480, EC 2.7.2.4). Catalysed by aspartate kinase: I2456_26580.
  Sulfate => Adenylyl sulfate. ATP + Sulfate <=> Diphosphate + Adenylyl sulfate (R00529, EC 2.7.7.4). Catalysed by bifunctional enzyme CysN/CysC: cysC (I2456_19550), cysC (I2456_20080); sulfate adenylyltransferase subunit 2: cysD (I2456_19555), cysD (I2456_20075).
  Pyruvate + L-Aspartate 4-semialdehyde => (2S,4S)-4-Hydroxy-2,3,4,5-tetrahydrodipicolinate. L-Aspartate 4-semialdehyde + Pyruvate <=> (2S,4S)-4-Hydroxy-2,3,4,5-tetrahydrodipicolinate + H2O (R10147, EC 4.3.3.7). Catalysed by 4-hydroxy-tetrahydrodipicolinate synthase: dapA (I2456_09675), I2456_10505, I2456_19090.
  (2S,4S)-4-Hydroxy-2,3,4,5-tetrahydrodipicolinate => 2,3,4,5-Tetrahydrodipicolinate. 2,3,4,5-Tetrahydrodipicolinate + NAD+ + H2O <=> (2S,4S)-4-Hydroxy-2,3,4,5-tetrahydrodipicolinate + NADH + H+ (R04198, EC 1.17.1.8). Catalysed by 4-hydroxy-tetrahydrodipicolinate reductase: I2456_09575, I2456_13040.
  (2S,4S)-4-Hydroxy-2,3,4,5-tetrahydrodipicolinate => 2,3,4,5-Tetrahydrodipicolinate. 2,3,4,5-Tetrahydrodipicolinate + NADP+ + H2O <=> (2S,4S)-4-Hydroxy-2,3,4,5-tetrahydrodipicolinate + NADPH + H+ (R04199, EC 1.17.1.8). Catalysed by 4-hydroxy-tetrahydrodipicolinate reductase: I2456_09575, I2456_13040.

Other genes on the map:
  I2456_26575: aspartate-semialdehyde dehydrogenase [K00133; EC 1.2.1.11]

Name of this pathway: Monobactam biosynthesis - Mycobacterium kubicae
KEGG pathway mku00261
Class: Metabolism > Biosynthesis of other secondary metabolites
